Two-component system - Chondrocystis sp. NIES-4102
KEGG pathway chon02020
Organism: Chondrocystis sp. NIES-4102 (Prokaryotes > Bacteria > Cyanobacteriota > Chondrocystis)
Derived from the reference map by orthology, which does not show that the pathway is active here.
Class: Environmental Information Processing > Signal transduction

Interactions and regulation (reference wiring, genes placed by orthology):
  Key: -> activation, -| inhibition, => induced expression, =| repressed expression, --- binding, -+- dissociation, ..> indirect effect, -/- lost interaction, ... state change.
  Orthophosphate is linked to NIES4102_04340 [phoR]/NIES4102_32380 [phoR] (relation type not given)
  NIES4102_04340 [phoR]/NIES4102_32380 [phoR] -> NIES4102_02420 [phoB]; NIES4102_05060 [phoB1] (phosphorylation)
  NIES4102_26620 [liaR]/NIES4102_26630 [liaR] => NIES4102_26620 [liaR]/NIES4102_26630 [liaR]
  Nickel is linked to NIES4102_42760 [nrsS] (relation type not given)
  NIES4102_42760 [nrsS] -> NIES4102_42770 [nrsR] (phosphorylation)
  NIES4102_42770 [nrsR] => NIES4102_42790 [nrsB]; NIES4102_42800 [nrsA]
  Manganese is linked to NIES4102_09490 [manS] (relation type not given)
  NIES4102_09490 [manS] -> NIES4102_02690 [manR] (phosphorylation)
  NIES4102_29400 [nblS] -> NIES4102_37300 [nblR] (phosphorylation)
  NIES4102_16330 [sasA] -> NIES4102_34810 [rpaA] (phosphorylation)
  NIES4102_11220 [pilJ] -> NIES4102_02330 [pilG]; NIES4102_11240 [pilH] (phosphorylation)
  the complex of NIES4102_04110 [pixI]/NIES4102_15470 [pixI]/NIES4102_27080 [pixI] + NIES4102_04120 [pixJ] group (NIES4102_04120 [pixJ], NIES4102_15450 [pixJ], NIES4102_15460 [pixJ], NIES4102_27070 [pixJ]) + NIES4102_04130 [pixL]/NIES4102_15440 [pixL]/NIES4102_27060 [pixL] -> NIES4102_02490 [pixG] group (NIES4102_02490 [pixG], NIES4102_03210 [pixG], NIES4102_04090 [pixG], NIES4102_15490 [pixG], NIES4102_27100 [pixG], NIES4102_27110 [pixG]); NIES4102_04100 [pixH] group (NIES4102_04100 [pixH], NIES4102_15480 [pixH], NIES4102_23990 [pixH], NIES4102_27090 [pixH]) (phosphorylation)

Genes:
  NIES4102_04340: PAS/PAC sensor signal transduction histidine kinase [K07636; EC 2.7.13.3]
  NIES4102_32380: histidine kinase [K07636; EC 2.7.13.3]
  NIES4102_02420: two component transcriptional regulator, winged helix family protein [K07657]
  NIES4102_05060: two component transcriptional regulator, winged helix family protein [K07658]
  NIES4102_02670: putative phosphate ABC transporter, phosphate-binding protein [K02040]
  NIES4102_04370: phosphate ABC transporter periplasmic phosphate-binding protein [K02040]
  NIES4102_10850: phosphate binding protein [K02040]
  NIES4102_13740: phosphate ABC transporter periplasmic phosphate-binding protein [K02040]
  NIES4102_41900: phosphate ABC transporter periplasmic phosphate-binding protein [K02040]
  NIES4102_41950: hypothetical protein [K02040]
  NIES4102_00250: GUN4-like protein [K04771; EC 3.4.21.107]
  NIES4102_31660: peptidase S1 and S6 chymotrypsin/Hap [K04771; EC 3.4.21.107]
  NIES4102_31040: cytochrome oxidase assembly [K02259; EC 1.17.99.9]
  NIES4102_03600: chromosomal replication initiator protein DnaA [K02313]
  NIES4102_42760: two-component sensor histidine kinase [K11328; EC 2.7.13.3]
  NIES4102_42770: two-component response regulator [K11330]
  NIES4102_42790: cation efflux system protein involved in nickel and cobalt tolerance [K11327]
  NIES4102_42800: heavy metal efflux pump, CzcA family protein [K11326]
  NIES4102_09490: integral membrane sensor signal transduction histidine kinase [K11520; EC 2.7.13.3]
  NIES4102_02690: two component transcriptional regulator, winged helix family protein [K11521]
  NIES4102_29400: two-component sensor histidine kinase [K07769; EC 2.7.13.3]
  NIES4102_37300: two component transcriptional regulator, winged helix family protein [K11332]
  NIES4102_16330: histidine kinase [K08479; EC 2.7.13.3]
  NIES4102_34810: two component transcriptional regulator, winged helix family protein [K10697]
  NIES4102_24730: two component transcriptional regulator, winged helix family protein [K11329]
  NIES4102_26480: hypothetical protein [K14205; EC 2.3.2.3]
  NIES4102_00830: peptidase M15D vanX D-ala-D-ala dipeptidase [K08641; EC 3.4.13.22]
  NIES4102_35740: peptidase M15B and M15C, D,D-carboxypeptidase VanY/endolysin [K07260; EC 3.4.17.14]
  NIES4102_35750: malate dehydrogenase (oxaloacetate-decarboxylating) [K00027; EC 1.1.1.38]
  NIES4102_06240: fatty acid desaturase [K10255; EC 1.14.19.23, 1.14.19.45]
  NIES4102_26620: putative response regulator receiver [K11618]
  NIES4102_26630: putative response regulator receiver [K11618]
  glnB (NIES4102_13240): nitrogen regulatory protein P-II [K04751]
  NIES4102_20880: nitrogen regulatory protein P-II [K04751]
  NIES4102_11750: glutamine synthetase, type I [K01915; EC 6.3.1.2]
  glnN (NIES4102_11760): glutamine synthetase, type III [K01915; EC 6.3.1.2]
  NIES4102_09000: pilin polypeptide [K02650]
  NIES4102_09010: pilin polypeptide [K02650]
  NIES4102_11230: CheW protein [K03408]
  cheW (NIES4102_26590): chemotaxis protein CheW [K03408]
  NIES4102_26610: CheA signal transduction histidine kinase [K03407; EC 2.7.13.3]
  NIES4102_11220: methyl-accepting chemotaxis sensory transducer [K02660]
  NIES4102_02330: response regulator receiver protein [K02657]
  NIES4102_11240: response regulator receiver protein [K02658]
  NIES4102_04120: putative methyl-accepting chemotaxis protein [K11525]
  NIES4102_15450: methyl-accepting chemotaxis sensory transducer with phytochrome sensor [K11525]
  NIES4102_15460: methyl-accepting chemotaxis sensory transducer with GAF sensor [K11525]
  NIES4102_27070: methyl-accepting chemotaxis sensory transducer with phytochrome sensor [K11525]
  NIES4102_04110: CheW protein [K11524]
  NIES4102_15470: CheW protein [K11524]
  NIES4102_27080: CheW protein [K11524]
  NIES4102_04130: CheA signal transduction histidine kinase [K11526]
  NIES4102_15440: CheA signal transduction histidine kinase [K11526]
  NIES4102_27060: CheA-like two-component hybrid sensor and regulator [K11526]
  NIES4102_02490: response regulator receiver protein [K11522]
  NIES4102_03210: response regulator receiver protein [K11522]
  NIES4102_04090: putative two-component response regulator [K11522]
  NIES4102_15490: two-component response regulator [K11522]
  NIES4102_27100: response regulator receiver protein [K11522]
  NIES4102_27110: response regulator receiver protein [K11522]
  NIES4102_04100: response regulator [K11523]
  NIES4102_15480: response regulator receiver protein [K11523]
  NIES4102_23990: two-component response regulator, CheY subfamily protein [K11523]
  NIES4102_27090: two-component response regulator, CheY subfamily protein [K11523]
  NIES4102_12760: response regulator receiver protein [K11443]
  NIES4102_22790: two-component system, regulatory protein [K11443]
  NIES4102_36040: response regulator receiver protein [K11443]
  NIES4102_13830: TRAP dicarboxylate transporter-DctP subunit [K11688]
  NIES4102_38510: tripartite ATP-independent periplasmic transporter DctQ component [K11689]
  NIES4102_38520: TRAP dicarboxylate transporter, DctM subunit [K11690]
  NIES4102_28970: transcriptional regulator [K10914]
  NIES4102_33300: cyclic nucleotide-binding protein [K10914]
  NIES4102_13910: two-component hybrid sensor and regulator [K11356; EC 2.7.13.3]
  NIES4102_09870: hypothetical protein [K19620]
  NIES4102_12030: polysaccharide export protein [K01991]
  NIES4102_33180: low molecular weight phosphotyrosine protein phosphatase [K25307; EC 3.1.3.48]
  NIES4102_22000: UDP-N-acetylglucosamine 2-epimerase [K01791; EC 5.1.3.14]
  NIES4102_06300: putative endoglucanase [K01179; EC 3.2.1.4]
  NIES4102_09180: cellulase [K01179; EC 3.2.1.4]
  NIES4102_27570: putative endoglucanase [K01179; EC 3.2.1.4]
  NIES4102_37880: putative endoglucanase [K01179; EC 3.2.1.4]
